Organism: Alteromonas pelagimontana. Proteins placed by automatic annotation (unreviewed entries).

Member: cytochrome-c oxidase (EC 7.1.1.9). Genes: ctaD (CA267_008750, A0A6M4MCL5), ctaD (CA267_018680, A0A6M4MHT3), ccoN (CA267_000030, A0A6M4MKQ1)
  4 Fe(II)-[cytochrome c] + O2 + 8 H(+)(in) = 4 Fe(III)-[cytochrome c] + 2 H2O + 4 H(+)(out) [RHEA:11436]
Other members. Genes: ccoP (CA267_000045, A0A6M4M7T7)

Pathway: oxidative phosphorylation (energy metabolism) in Alteromonas pelagimontana.
